Pyridoxine 5'-phosphate biosynthesis in Geomonas limicola

Class: Cofactor biosynthesis. Proteins placed by automatic annotation (unreviewed entries).

Sub-pathway: pyridoxine 5'-phosphate from D-erythrose 4-phosphate
Step 4 of 5: 4-hydroxythreonine-4-phosphate dehydrogenase (EC 1.1.1.262). Genes: pdxA (GMLC_13940, A0A6V8N5H3)
  4-(phosphooxy)-L-threonine + NAD(+) = 3-amino-2-oxopropyl phosphate + CO2 + NADH [RHEA:32275]
Step 5 of 5: pyridoxine 5'-phosphate synthase (EC 2.6.99.2). Genes: pdxJ (GMLC_03460, A0A6V8N4J1)
  3-amino-2-oxopropyl phosphate + 1-deoxy-D-xylulose 5-phosphate = pyridoxine 5'-phosphate + phosphate + 2 H2O + H(+) [RHEA:15265]
